Organism: Zostera marina
Source: MapMan bin assignment (PLAZA 5.0)

Component (1):
Zosma01g29730

Component (1):
Zosma04g23110

MapMan bin: RNA processing > RNA modification > tRNA methylation > TRM9-TRM112 tRNA uridine-methyltransferase complex
Identifier: 16.5.7.4
Parent bin: RNA processing > RNA modification > tRNA methylation
Child terms with annotated genes: RNA processing > RNA modification > tRNA methylation > TRM9-TRM112 tRNA uridine-methyltransferase complex > component TRM9 (1); RNA processing > RNA modification > tRNA methylation > TRM9-TRM112 tRNA uridine-methyltransferase complex > component TRM112 (1)
